# Folate biosynthesis - Candidatus Thiothrix putei
KEGG pathway tput00790
Organism: Candidatus Thiothrix putei (Prokaryotes > Bacteria > other Gammaproteobacteria > Thiothrix)
Projected from a reference pathway through KEGG orthologs, so not all of it need apply to this organism.
Only part of this genome's gene assignments is listed here.
Class: Metabolism > Metabolism of cofactors and vitamins

## PreQ1 biosynthesis, GTP => 7-Aminomethyl-7-deazaguanine (module M00988, complete in this genome)
1) GTP => Formamidopyrimidine nucleoside triphosphate. GTP + H2O <=> Formamidopyrimidine nucleoside triphosphate (R00428, EC 3.5.4.16). Catalysed by GTP cyclohydrolase IA: folE (QJT81_01790); GTP cyclohydrolase IB: folE2 (QJT81_04710).
2) Formamidopyrimidine nucleoside triphosphate => 2,5-Diaminopyrimidine nucleoside triphosphate. Formamidopyrimidine nucleoside triphosphate + H2O <=> 2,5-Diaminopyrimidine nucleoside triphosphate + Formate (R05046, EC 3.5.4.16). Catalysed by GTP cyclohydrolase IA: folE; GTP cyclohydrolase IB: folE2.
3) 2,5-Diaminopyrimidine nucleoside triphosphate <=> 2,5-Diamino-6-(5'-triphosphoryl-3',4'-trihydroxy-2'-oxopentyl)-amino-4-oxopyrimidine (R05048, EC 3.5.4.16). Catalysed by GTP cyclohydrolase IA: folE; GTP cyclohydrolase IB: folE2.
4) 2,5-Diamino-6-(5'-triphosphoryl-3',4'-trihydroxy-2'-oxopentyl)-amino-4-oxopyrimidine => 7,8-Dihydroneopterin 3'-triphosphate. 7,8-Dihydroneopterin 3'-triphosphate + H2O <=> 2,5-Diamino-6-(5'-triphosphoryl-3',4'-trihydroxy-2'-oxopentyl)-amino-4-oxopyrimidine (R04639, EC 3.5.4.16). Catalysed by GTP cyclohydrolase IA: folE; GTP cyclohydrolase IB: folE2.
5) 7,8-Dihydroneopterin 3'-triphosphate => 6-Carboxy-5,6,7,8-tetrahydropterin. 7,8-Dihydroneopterin 3'-triphosphate + H2O <=> 6-Carboxy-5,6,7,8-tetrahydropterin + Acetaldehyde + Triphosphate (R09959, EC 4.1.2.50). Catalysed by 6-pyruvoyltetrahydropterin/6-carboxytetrahydropterin synthase: QJT81_06250.
6) 6-Carboxy-5,6,7,8-tetrahydropterin => 7-Carboxy-7-carbaguanine. 6-Carboxy-5,6,7,8-tetrahydropterin <=> 7-Carboxy-7-carbaguanine + Ammonia (R10002, EC 4.3.99.3). Catalysed by 7-carboxy-7-deazaguanine synthase: queE (QJT81_06245).
7) 7-Carboxy-7-carbaguanine => 7-Cyano-7-carbaguanine. 2 ATP + Ammonia + 7-Carboxy-7-carbaguanine <=> 2 AMP + 2 Diphosphate + 7-Cyano-7-carbaguanine (R09978, EC 6.3.4.20). Catalysed by 7-cyano-7-deazaguanine synthase: queC (QJT81_17005).
8) 7-Cyano-7-carbaguanine => 7-Aminomethyl-7-carbaguanine. 7-Aminomethyl-7-carbaguanine + 2 NADP+ <=> 7-Cyano-7-carbaguanine + 2 NADPH + 2 H+ (R07605, EC 1.7.1.13). Catalysed by 7-cyano-7-deazaguanine reductase: queF (QJT81_12920).

## Tetrahydrofolate biosynthesis, GTP => THF (module M00126, partly present)
1) GTP => Formamidopyrimidine nucleoside triphosphate. Reaction R00428 (folE, folE2), as in step 1 of module M00988.
2) Formamidopyrimidine nucleoside triphosphate => 2,5-Diaminopyrimidine nucleoside triphosphate. Reaction R05046 (folE, folE2), as in step 2 of module M00988.
3) 2,5-Diaminopyrimidine nucleoside triphosphate => 2,5-Diamino-6-(5'-triphosphoryl-3',4'-trihydroxy-2'-oxopentyl)-amino-4-oxopyrimidine. Reaction R05048 (folE, folE2), as in step 3 of module M00988.
4) 2,5-Diamino-6-(5'-triphosphoryl-3',4'-trihydroxy-2'-oxopentyl)-amino-4-oxopyrimidine => 7,8-Dihydroneopterin 3'-triphosphate. Reaction R04639 (folE, folE2), as in step 4 of module M00988.
5) 7,8-Dihydroneopterin 3'-triphosphate => Dihydroneopterin phosphate. Reaction R04638.
6) Dihydroneopterin phosphate => 7,8-Dihydroneopterin. Reaction R04621.
7) 7,8-Dihydroneopterin => 6-(Hydroxymethyl)-7,8-dihydropterin. 7,8-Dihydroneopterin <=> Glycolaldehyde + 6-(Hydroxymethyl)-7,8-dihydropterin (R03504, EC 4.1.2.25). Catalysed by 7,8-dihydroneopterin aldolase/epimerase/oxygenase: folB (QJT81_07290).
8) 6-(Hydroxymethyl)-7,8-dihydropterin => 6-Hydroxymethyl-7,8-dihydropterin diphosphate. ATP + 6-(Hydroxymethyl)-7,8-dihydropterin <=> AMP + 6-Hydroxymethyl-7,8-dihydropterin diphosphate (R03503, EC 2.7.6.3). Catalysed by 2-amino-4-hydroxy-6-hydroxymethyldihydropteridine diphosphokinase: folK (QJT81_06565), folK (QJT81_07285).
9) From the product of step 7: 6-(Hydroxymethyl)-7,8-dihydropterin => Dihydropteroate. 6-(Hydroxymethyl)-7,8-dihydropterin + 4-Aminobenzoate <=> Dihydropteroate + H2O (R03066, EC 2.5.1.15). Catalysed by dihydropteroate synthase: folP (QJT81_16805).
10) From the product of step 8: 6-Hydroxymethyl-7,8-dihydropterin diphosphate => Dihydropteroate. 6-Hydroxymethyl-7,8-dihydropterin diphosphate + 4-Aminobenzoate <=> Diphosphate + Dihydropteroate (R03067, EC 2.5.1.15). Catalysed by dihydropteroate synthase: folP.
11) Dihydropteroate => Dihydrofolate. ATP + Dihydropteroate + L-Glutamate <=> ADP + Orthophosphate + Dihydrofolate (R02237, EC 6.3.2.12, 6.3.2.17). Catalysed by dihydrofolate synthase / folylpolyglutamate synthase: folC (QJT81_05865).
12) Dihydrofolate <=> Tetrahydrofolate. Tetrahydrofolate + NAD+ <=> Dihydrofolate + NADH + H+ (R00936, EC 1.5.1.3). Catalysed by dihydrofolate reductase: folA (QJT81_14560). Alternatively: Tetrahydrofolate + NADP+ <=> Dihydrofolate + NADPH + H+ (R00939, EC 1.5.1.3). Catalysed by dihydrofolate reductase: folA.

## Further reactions
* GTP => 2,5-Diamino-6-(5-phospho-D-ribosylamino)pyrimidin-4(3H)-one. GTP + 4 H2O <=> Formate + 2,5-Diamino-6-(5-phospho-D-ribosylamino)pyrimidin-4(3H)-one + 2 Orthophosphate (R00425, EC 3.5.4.25). Catalysed by 3,4-dihydroxy 2-butanone 4-phosphate synthase / GTP cyclohydrolase II: ribBA (QJT81_16240).
* 7,8-Dihydroneopterin 3'-triphosphate => 6-Pyruvoyltetrahydropterin. 7,8-Dihydroneopterin 3'-triphosphate <=> 6-Pyruvoyltetrahydropterin + Triphosphate (R04286, EC 4.2.3.12). Catalysed by 6-pyruvoyltetrahydropterin/6-carboxytetrahydropterin synthase: QJT81_06250.
* GTP => (8S)-3',8-Cyclo-7,8-dihydroguanosine 5'-triphosphate. GTP + S-Adenosyl-L-methionine + Reduced acceptor <=> (8S)-3',8-Cyclo-7,8-dihydroguanosine 5'-triphosphate + 5'-Deoxyadenosine + L-Methionine + Acceptor (R09394, EC 4.1.99.22). Catalysed by GTP 3',8-cyclase: moaA (QJT81_00650).
* (8S)-3',8-Cyclo-7,8-dihydroguanosine 5'-triphosphate => Precursor Z. (8S)-3',8-Cyclo-7,8-dihydroguanosine 5'-triphosphate + H2O <=> Precursor Z + Diphosphate (R11372, EC 4.6.1.17). Catalysed by cyclic pyranopterin monophosphate synthase: moaC (QJT81_01375).
* Molybdopterin => Adenylated molybdopterin. ATP + Molybdopterin <=> Diphosphate + Adenylated molybdopterin (R09726, EC 2.7.7.75). Catalysed by molybdopterin adenylyltransferase: mog (QJT81_21825).
* 7,8-Dihydroneopterin => 7,8-Dihydroxanthopterin. 7,8-Dihydroneopterin + Oxygen <=> 7,8-Dihydroxanthopterin + Formate + Glycolaldehyde (R11037, EC 1.13.11.81). Catalysed by 7,8-dihydroneopterin aldolase/epimerase/oxygenase: folB.
* 7,8-Dihydroneopterin <=> 7,8-Dihydromonapterin (R11073, EC 5.1.99.8). Catalysed by 7,8-dihydroneopterin aldolase/epimerase/oxygenase: folB.
* Dihydrofolate <=> Folate. Dihydrofolate + NAD+ <=> Folate + NADH + H+ (R02235, EC 1.5.1.3). Catalysed by dihydrofolate reductase: folA.
* Folate => Tetrahydrofolate. Tetrahydrofolate + 2 NAD+ <=> Folate + 2 NADH + 2 H+ (R00937, EC 1.5.1.3). Catalysed by dihydrofolate reductase: folA.
* Tetrahydrofolate <=> THF-L-glutamate. ATP + Tetrahydrofolate + L-Glutamate <=> ADP + Orthophosphate + THF-L-glutamate (R00942, EC 6.3.2.17). Catalysed by dihydrofolate synthase / folylpolyglutamate synthase: folC.
* Folate => Tetrahydrofolate. Tetrahydrofolate + 2 NADP+ <=> Folate + 2 NADPH + 2 H+ (R00940, EC 1.5.1.3). Catalysed by dihydrofolate reductase: folA.
* Dihydrofolate <=> Folate. Dihydrofolate + NADP+ <=> Folate + NADPH + H+ (R02236, EC 1.5.1.3). Catalysed by dihydrofolate reductase: folA.
* 7,8-Dihydrobiopterin => Tetrahydrobiopterin. Tetrahydrobiopterin + NADP+ <=> 7,8-Dihydrobiopterin + NADPH + H+ (R11765, EC 1.5.1.3). Catalysed by dihydrofolate reductase: folA.
* 4-Amino-4-deoxychorismate => 4-Aminobenzoate. 4-Amino-4-deoxychorismate <=> 4-Aminobenzoate + Pyruvate (R05553, EC 4.1.3.38). Catalysed by 4-amino-4-deoxychorismate lyase: pabC (QJT81_11310).
* THF-polyglutamate <=> THF-polyglutamate. ATP + THF-polyglutamate(n) + L-Glutamate <=> ADP + Orthophosphate + THF-polyglutamate(n+1) (R04241, EC 6.3.2.17). Catalysed by dihydrofolate synthase / folylpolyglutamate synthase: folC.

## Modules complete in this genome
* PreQ1 biosynthesis, GTP => 7-Aminomethyl-7-deazaguanine (M00988)
